A KEGG organism pathway
Organism: Mannheimia sp. USDA-ARS-USMARC-1261 (Prokaryotes > Bacteria > other Gammaproteobacteria > Mannheimia)
Derived from the reference map by orthology, which does not show that the pathway is active here.

## Interactions and regulation (reference wiring, genes placed by orthology)
  Key: -> activation, -| inhibition, => induced expression, =| repressed expression, --- binding, -+- dissociation, ..> indirect effect, -/- lost interaction, ... state change.
  Orthophosphate is linked to X781_14150 [phoR] (relation type not given)
  X781_14150 [phoR] -> X781_14160 [phoB] (phosphorylation)
  Nitrate/Nitrite is linked to X781_10710 [narQ] (relation type not given)
  X781_10710 [narQ] -> X781_19440 [narP] (phosphorylation)
  X781_11910 [cpxA] -> X781_11920 [cpxR] (phosphorylation)
  Ubiquinone/Menaquinone/2-Demethylmenaquinone -| X781_14770 [arcB]
  X781_14770 [arcB] -> X781_19760 [arcA] (phosphorylation)
  X781_11450 [glnD] -> X781_21860 [glnB]

## Genes
  X781_14150: Phosphate regulon sensor protein phoR [K07636; EC 2.7.13.3]
  X781_14160: Phosphate regulon transcriptional regulatory protein phoB [K07657]
  X781_14200: ABC-type phosphate transport system substrate-binding protein [K02040]
  X781_11910: Sensor kinase [K07640; EC 2.7.13.3]
  X781_11920: Response regulator [K07662]
  X781_22050: Cytochrome c-type protein [K03532]
  X781_22060: Trimethylamine-N-oxide reductase [K07811; EC 1.7.2.3]
  X781_22070: Chaperone protein TorD [K03533]
  X781_14770: Aerobic respiration control sensor protein ArcB [K07648; EC 2.7.13.3]
  X781_19760: Aerobic respiration control protein ArcA [K07773]
  X781_18490: Chromosomal replication initiator protein DnaA [K02313]
  X781_1690: Anaerobic C4-dicarboxylate transporter DcuB [K07792]
  X781_20380: Anaerobic C4-dicarboxylate transporter [K07792]
  X781_10710: Nitrate/nitrite sensor protein NarQ [K07674; EC 2.7.13.3]
  X781_19440: CitB protein [K07685]
  X781_22820: reductase [K00244; EC 1.3.5.1]
  X781_22810: reductase [K00245; EC 1.3.5.1]
  X781_22800: reductase [K00246]
  X781_22790: reductase [K00247]
  X781_11360: Carbon storage regulator [K03563]
  X781_11450: [Protein-PII] uridylyltransferase [K00990; EC 2.7.7.59]
  X781_21860: Nitrogen regulatory protein P-II [K04751]
  X781_2180: Glutamine synthetase [K01915; EC 6.3.1.2]
  X781_7920: Acetate CoA-transferase subunit alpha [K01034; EC 2.8.3.8, 2.8.3.9]
  X781_7910: Acetate CoA-transferase subunit beta [K01035; EC 2.8.3.8, 2.8.3.9]
  X781_7900: Acetyl-CoA acetyltransferase [K00626; EC 2.3.1.9]
  X781_22140: C4-dicarboxylate-binding periplasmic protein [K11688]
  X781_23110: C4-dicarboxylate transport system C4-dicarboxylate-binding protein [K11688]
  X781_710: hypothetical protein [K11688]
  X781_22150: Tripartite ATP-independent periplasmic transporter, DctQ component [K11689]
  X781_23120: TRAP transporter small permease protein [K11689]
  X781_690: TRAP transporter small permease protein [K11689]
  X781_22160: TRAP-type C4-dicarboxylate transport system, large permease component [K11690]
  X781_23130: TRAP transporter large permease protein [K11690]
  X781_700: 2,3-diketo-L-gulonate TRAP transporter large permease protein yiaN [K11690]
  X781_21540: Crp protein [K10914]
  X781_16050: Cytochrome d ubiquinol oxidase subunit 1 [K00425; EC 7.1.1.7]
  X781_16040: Cytochrome d ubiquinol oxidase, subunit II [K00426; EC 7.1.1.7]
  X781_820: Capsule polysaccharide export protein BexD [K01991]
  X781_2150: UDP-N-acetyl-D-mannosamine dehydrogenase [K02472; EC 1.1.1.336]

This pathway is Two-component system - Mannheimia sp. USDA-ARS-USMARC-1261.
KEGG pathway mvr02020
Class: Environmental Information Processing > Signal transduction
